1,6-anhydro-N-acetylmuramate degradation in Phycicoccus endophyticus

Class: Amino-sugar metabolism. Proteins placed by automatic annotation (unreviewed entries).

Member: anhydro-N-acetylmuramic acid kinase (EC 2.7.1.170). Genes: anmK (H9L10_14470, A0A7G9R1A3)
  1,6-anhydro-N-acetyl-beta-muramate + ATP + H2O = N-acetyl-D-muramate 6-phosphate + ADP + H(+) [RHEA:24952]
